Photosynthesis > photophosphorylation > cytochrome b6/f complex > assembly > assembly factor (HCF153)
Asparagus officinalis, MapMan bin assignment (PLAZA 5.0)

Identifier: 1.1.2.9.3
Parent bin: Photosynthesis > photophosphorylation > cytochrome b6/f complex > assembly

Genes assigned to this bin (1):
- evm.TU.AsparagusV1_07.1546.V1.1
